# Influenza A - Indicator indicator (greater honeyguide)
KEGG pathway iin05164
Organism: Indicator indicator (greater honeyguide) (Eukaryotes > Animals > Birds > other Telluraves)
Projected from a reference pathway through KEGG orthologs, so not all of it need apply to this organism.
Only part of this genome's gene assignments is listed here.
Class: Human Diseases > Infectious disease: viral

Interactions and regulation (reference wiring, genes placed by orthology)
* TRIM25 activates RIGI by ubiquitination.
* CHUK/IKBKB phosphorylates NFKBIA.
* NFKBIA dissociates from NFKB1.
* NFKB1 induces expression of 128980144 [IL1B], IL6, IL12B and 128976915 [CCL5].
* TLR7 activates MYD88.
* MYD88 activates IRAK4.
* IRAK4 activates CHUK/IKBKB and CHUK.
* TRAF3 activates TBK1.
* JAK1 activates STAT1 by phosphorylation.
* JAK1/JAK2 activates STAT1 by phosphorylation.
* SOCS3 inhibits STAT1.
* PIK3R3 group (PIK3R3, PIK3R2, PIK3R1, PIK3CB, PIK3CA, PIK3CD) activates Phosphatidylinositol-3,4,5-trisphosphate.
* Phosphatidylinositol-3,4,5-trisphosphate activates AKT3/AKT1.
* RSAD2 inhibits FDPS.
* TRADD activates 128967033 [CASP8].
* 128967033 [CASP8] activates CASP3.
* BAK1 activates 128969900 [CYC].
* 128969900 [CYC] activates CASP9.
* CASP9 activates CASP3.
* APAF1 activates CASP9.
* PRKCA indirectly activates RAF1.
* RAF1 activates MAP2K1/MAP2K2 by phosphorylation.
* MAP2K1/MAP2K2 activates MAPK1 by phosphorylation.

Genes
* FDPS (128978890): farnesyl diphosphate synthase [K00787; EC 2.5.1.1, 2.5.1.10]
* PIK3CB (128970641): phosphatidylinositol-4,5-bisphosphate 3-kinase catalytic subunit alpha/beta/delta [K00922; EC 2.7.1.153]
* PIK3CA (128970935): phosphatidylinositol-4,5-bisphosphate 3-kinase catalytic subunit alpha/beta/delta [K00922; EC 2.7.1.153]
* PIK3CD (128977418): phosphatidylinositol-4,5-bisphosphate 3-kinase catalytic subunit alpha/beta/delta [K00922; EC 2.7.1.153]
* RNASEL (128969310): ribonuclease L [K01165]
* APAF1 (128971294): apoptotic protease-activating factor [K02084]
* CDK6 (128969962): cyclin-dependent kinase 6 [K02091; EC 2.7.11.22]
* CASP3 (128968523): caspase 3 [K02187; EC 3.4.22.56]
* NFKB1 (128968703): nuclear factor NF-kappa-B p105 subunit [K02580]
* PIK3R3 (128969723): phosphoinositide-3-kinase regulatory subunit alpha/beta/delta [K02649]
* PIK3R2 (128978213): phosphoinositide-3-kinase regulatory subunit alpha/beta/delta [K02649]
* PIK3R1 (128979761): phosphoinositide-3-kinase regulatory subunit alpha/beta/delta [K02649]
* PRKCA (128976680): classical protein kinase C alpha type [K02677; EC 2.7.11.13]
* 128973281: tumor necrosis factor receptor superfamily member 1A [K03158]
* TRADD (128973359): tumor necrosis factor receptor type 1-associated DEATH domain protein [K03171]
* TRAF3 (128981509): TNF receptor-associated factor 3 [K03174]
* EIF2S1 (128981457): translation initiation factor 2 subunit 1 [K03237]
* RAF1 (128971760): RAF proto-oncogene serine/threonine-protein kinase [K04366; EC 2.7.11.1]
* MAP2K1 (128972032): mitogen-activated protein kinase kinase 1 [K04368; EC 2.7.12.2]
* MAP2K2 (128978293): mitogen-activated protein kinase kinase 2 [K04369; EC 2.7.12.2]
* MAPK1 (128975794): mitogen-activated protein kinase 1/3 [K04371; EC 2.7.11.24]
* FASLG (128969624): tumor necrosis factor ligand superfamily member 6 [K04389]
* 128967033: caspase 8 [K04398; EC 3.4.22.61]
* CASP9 (128977421): caspase 9 [K04399; EC 3.4.22.62]
* JAK2 (128979181): Janus kinase 2 [K04447; EC 2.7.10.2]
* AKT3 (128980721): RAC serine/threonine-protein kinase [K04456; EC 2.7.11.1]
* AKT1 (128981823): RAC serine/threonine-protein kinase [K04456; EC 2.7.11.1]
* CHUK (128980274): inhibitor of nuclear factor kappa-B kinase subunit alpha [K04467; EC 2.7.11.10]
* EP300 (128971475): E1A/CREB-binding protein [K04498; EC 2.3.1.48]
* CREBBP (128974665): E1A/CREB-binding protein [K04498; EC 2.3.1.48]
* 128980144: interleukin 1 beta [K04519]
* IFNG (128981287): interferon gamma [K04687]
* SOCS3 (128976656): suppressor of cytokine signaling 3 [K04696]
* TNFSF10 (128970819): tumor necrosis factor ligand superfamily member 10 [K04721]
* MYD88 (128973718): myeloid differentiation primary response protein MyD88 [K04729]
* IRAK4 (128981154): interleukin-1 receptor-associated kinase 4 [K04733; EC 2.7.11.1]
* NFKBIA (128981397): NF-kappa-B inhibitor alpha [K04734]
* TLR3 (128968436): toll-like receptor 3 [K05401]
* TLR7 (128969710): toll-like receptor 7 [K05404]
* IL6 (128969858): interleukin 6 [K05405]
* TBK1 (128980944): TANK-binding kinase 1 [K05410; EC 2.7.11.10]
* IL12B (128973094): interleukin 12B [K05425]
* IL18 (128977925): interleukin 18 [K05482]
* 128972381: actin beta/gamma 1 [K05692]
* ACTB (128974445): actin beta/gamma 1 [K05692]
* ACTG1 (128976555): actin beta/gamma 1 [K05692]
* VDAC1 (128973186): voltage-dependent anion channel protein 1 [K05862]
* SLC25A4 (128968367): solute carrier family 25 (mitochondrial adenine nucleotide translocator), member 4/5/6/31 [K05863]
* SLC25A5 (128972518): solute carrier family 25 (mitochondrial adenine nucleotide translocator), member 4/5/6/31 [K05863]
* SLC25A6 (128980705): solute carrier family 25 (mitochondrial adenine nucleotide translocator), member 4/5/6/31 [K05863]
* IKBKB (128978726): inhibitor of nuclear factor kappa-B kinase subunit beta [K07209; EC 2.7.11.10]
* RAB11A (128972286): Ras-related protein Rab-11A [K07904]
* CIITA (128974474): MHC class II transactivator [K08060; EC 2.7.11.1]
* 128969900: cytochrome c [K08738]
* DNAJC3 (128968533): DnaJ homolog subfamily C member 3 [K09523]
* TMPRSS2 (128976943): transmembrane protease serine 2 [K09633; EC 3.4.21.122]
* TMPRSS4 (128977864): transmembrane protease serine 4 [K09635; EC 3.4.21.-]
* CCND3 (128979500): G1/S-specific cyclin-D3 [K10152]
* TRIM25 (128976493): tripartite motif-containing protein 25 [K10652; EC 2.3.2.27]
* JAK1 (128969499): Janus kinase 1 [K11217; EC 2.7.10.2]
* STAT1 (128967254): signal transducer and activator of transcription 1 [K11220]
* 128976915: C-C motif chemokine 5 [K12499]
* RIGI (128979437): ATP-dependent RNA helicase DDX58 [K12646; EC 5.6.2.6]
* IFIH1 (128967377): interferon-induced helicase C domain-containing protein 1 [K12647; EC 5.6.2.6]
* NLRX1 (128977874): NLR family member X1 [K12653]
* ADAR (128978938): double-stranded RNA-specific adenosine deaminase [K12968; EC 3.5.4.37]
* BAK1 (128978154): Bcl-2 homologous antagonist/killer [K14021]
* NXT2 (128972439): NTF2-related export protein 1/2 [K14285]
* XPO1 (128969138): exportin-1 [K14290]
* PABPN1L (128973466): polyadenylate-binding protein 2 [K14396]
* CPSF4 (128974614): cleavage and polyadenylation specificity factor subunit 4 [K14404]
* 128980933: interferon-induced GTP-binding protein Mx [K14754]
* KPNA5 (128976063): importin subunit alpha-6/7 [K15042]
* KPNA6 (128977718): importin subunit alpha-6/7 [K15042]
* KPNA7 (128974695): importin subunit alpha-1/8 [K15043]
* KPNA2 (128976417): importin subunit alpha-1/8 [K15043]
* RSAD2 (128969065): radical S-adenosyl methionine domain-containing protein 2 [K15045]
* PRKCB (128974659): classical protein kinase C beta type [K19662; EC 2.7.11.13]
* KPNA1 (128972360): importin subunit alpha-5 [K23940]
